Organism: Algibacter pectinivorans. Proteins placed by automatic annotation (unreviewed entries).

Sub-pathway: nicotinate D-ribonucleotide from nicotinate
Step 1 of 1: nicotinate phosphoribosyltransferase (EC 6.3.4.21). Genes: SAMN04487987_10967 (A0A1I1RA96)
  5-phospho-alpha-D-ribose 1-diphosphate + nicotinate + ATP + H2O = nicotinate beta-D-ribonucleotide + ADP + phosphate + diphosphate [RHEA:36163]

Sub-pathway: quinolinate from L-kynurenine
Step 1 of 3: kynurenine 3-monooxygenase (EC 1.14.13.9). Genes: kmo (SAMN04487987_105119, A0A1I1Q258)
  L-kynurenine + NADPH + O2 + H(+) = 3-hydroxy-L-kynurenine + NADP(+) + H2O [RHEA:20545]
Step 2 of 3: kynureninase (EC 3.7.1.3). Genes: kynU (SAMN04487987_105120, A0A1I1Q265)
  3-hydroxy-L-kynurenine + H2O = 3-hydroxyanthranilate + L-alanine + H(+) [RHEA:25143]
  L-kynurenine + H2O = anthranilate + L-alanine + H(+) [RHEA:16813]
Step 3 of 3: 3-hydroxyanthranilate 3,4-dioxygenase (EC 1.13.11.6). Genes: nbaC (SAMN04487987_105117, A0A1I1Q8D3)
  3-hydroxyanthranilate + O2 = (2Z,4Z)-2-amino-3-carboxymuconate 6-semialdehyde [RHEA:17953]

Sub-pathway: nicotinate D-ribonucleotide from quinolinate
Step 1 of 1: nicotinate-nucleotide diphosphorylase (carboxylating) (EC 2.4.2.19). Genes: SAMN04487987_11130 (A0A1I1S2I2)
  nicotinate beta-D-ribonucleotide + CO2 + diphosphate = quinolinate + 5-phospho-alpha-D-ribose 1-diphosphate + 2 H(+) [RHEA:12733]

Sub-pathway: deamido-NAD(+) from nicotinate D-ribonucleotide
Step 1 of 1: nicotinate-nucleotide adenylyltransferase (EC 2.7.7.18). Genes: nadD (SAMN04487987_102422, A0A1I1NMA5)
  nicotinate beta-D-ribonucleotide + ATP + H(+) = deamido-NAD(+) + diphosphate [RHEA:22860]

Sub-pathway: NAD(+) from deamido-NAD(+) (ammonia route)
Step 1 of 1: NAD(+) synthase (EC 6.3.1.5). Genes: SAMN04487987_104131 (A0A1I1PQ09)
  deamido-NAD(+) + NH4(+) + ATP = AMP + diphosphate + NAD(+) + H(+) [RHEA:21188]

Pathway: NAD(+) biosynthesis (cofactor biosynthesis) in Algibacter pectinivorans.
